CTP biosynthesis via de novo pathway in Agrococcus sediminis

Class: Pyrimidine metabolism. Proteins placed by automatic annotation (unreviewed entries).

Sub-pathway: UDP from UMP (UMPK route)
Step 1 of 1: UMP kinase (EC 2.7.4.22). Genes: pyrH (FQ330_09060, A0A5M8QEB6)
  UMP + ATP = UDP + ADP [RHEA:24400]

Sub-pathway: CTP from UDP
Step 2 of 2: CTP synthase (glutamine hydrolyzing) (EC 6.3.4.2). Genes: pyrG (FQ330_11615, A0A5M8Q8C5)
  UTP + L-glutamine + ATP + H2O = CTP + L-glutamate + ADP + phosphate + 2 H(+) [RHEA:26426]
  UTP + NH4(+) + ATP = CTP + ADP + phosphate + 2 H(+) [RHEA:16597]
  L-glutamine + H2O = L-glutamate + NH4(+) [RHEA:15889]
